1852388.3 (emmamglass/ProbioticsAndWomensHealth): Starch and sucrose metabolism
Organism: Leptotrichia massiliensis
15 reactions and 19 genes.
The model file names no subsystems; reactions are grouped by the subsystem or pathway that their identifiers have in BiGG, VMH, KEGG or MetaCyc, so a group may be only a fragment of its pathway.
The model names genes by KEGG entries, such as lba:Lebu_1906. These are probably homologs, not this organism's own genes.

- Sucrose + Protein N-pros-phosphohistidine <=> 6-Phosphosucrose + Protein histidine in the cytosol. R06212 (EC 2.7.1.69), encoded by lba:Lebu_1906 or lte:JMUB4039_2033 or lte:JMUB4039_0203.
- H2O + 6-Phosphosucrose <=> D-glucose-6-phosphate + D-Fructose in the cytosol. Beta-Fructofuranosidase (EC 3.2.1.26), encoded by lba:Lebu_0668 or lba:Lebu_1907.
- TRHL + Protein N-pros-phosphohistidine <=> Trehalose 6-phosphate + Protein histidine in the cytosol. rxn11965 (EC 2.7.1.69), encoded by lsz:JCM16776_1699 or lte:JMUB4039_0952.
- H2O + Trehalose 6-phosphate <=> ALPHA-D-GLUCOSE + 6-O-phosphonato-alpha-D-glucopyranose in the cytosol. Alpha,Alpha-Trehalose-6-Phosphate Phosphoglucohydrolase (EC 3.2.1.122), encoded by leo:AMK43_06630 or lhg:JMUB5056_0754.
- H2O + Sucrose <=> FRUCTOSE + ALPHA-D-GLUCOSE in the cytosol. R06088 (EC 3.2.1.20, 3.2.1.26, 3.2.1.48), encoded by lba:Lebu_0668 or lba:Lebu_1907 or cbt:CLH_1956.
- H2O + maltose-6-phosphate <=> ALPHA-D-GLUCOSE + 6-O-phosphonato-alpha-D-glucopyranose in the cytosol. Maltose-6'-phosphate 6-phosphoglucohydrolase (EC 3.2.1.122), encoded by lhg:JMUB5056_0754.
- H2O + Maltose <=> 2 ALPHA-D-GLUCOSE in the cytosol. maltose glucohydrolase (EC 3.2.1.20), encoded by cbt:CLH_1956.
- ATP + FRUCTOSE <=> ADP + H+ + 6-O-phosphonato-beta-D-fructofuranose in the cytosol. Hexokinase (EC 2.7.1.1, 2.7.1.4), encoded by lhf:JCM16775_1905.
- Maltose + Protein N-pros-phosphohistidine <=> maltose-6-phosphate + Protein histidine in the cytosol. Protein-N(pai)-phosphohistidine:sugar N(pai)-phosphotransferase (EC 2.7.1.69), encoded by lsz:JCM16776_1699 or leo:AMK43_03585 or lte:JMUB4039_0952.
- beta-D-Glucose 1-phosphate <=> beta-D-Glucose 6-phosphate in the cytosol. beta-D-Glucose 1-phosphate 1,6-phosphomutase (EC 5.4.2.6), encoded by cbe:Cbei_1772.
- Amylose + Glucose-1-phosphate <=> Phosphate + Starch in the cytosol. 1,4-alpha-D-Glucan:orthophosphate alpha-D-glucosyltransferase (EC 2.4.1.1), encoded by lte:JMUB4039_2004 or lhf:JCM16775_0681 or lhf:JCM16775_1658.
- UDPglucuronate <=> UDPgalacturonate in the cytosol. UDP glucuronic epimerase (EC 5.1.3.6), encoded by deo:CAY53_10930.
- ATP + Glucose-1-phosphate => ADPglucose + PPi in the cytosol. Adenosine Diphosphate Glucose Pyrophosphorylase (EC 2.7.7.27), encoded by lhf:JCM16775_2119.
- D-Glucoside + H2O <=> ROH + D-Glucose in the cytosol. D-Glucoside glucohydrolase (EC 3.2.1.21), encoded by salh:HMF8227_00894.
- CELB + H2O <=> 2 beta-D-Glucose in the cytosol. Cellobiose Glucohydrolase (EC 3.2.1.21), encoded by salh:HMF8227_00894.